A KEGG organism pathway
Organism: Methylocystis bryophila (Prokaryotes > Bacteria > Alphaproteobacteria > Methylocystis)
Derived from the reference map by orthology, which does not show that the pathway is active here.

## Reactions
L-Tyrosine <=> 3-(4-Hydroxyphenyl)pyruvate. L-Tyrosine + 2-Oxoglutarate <=> 3-(4-Hydroxyphenyl)pyruvate + L-Glutamate (R00734, EC 2.6.1.1, 2.6.1.9). Catalysed by aspartate aminotransferase: B1812_18810; histidinol-phosphate aminotransferase: B1812_17075.
Prephenate => 3-(4-Hydroxyphenyl)pyruvate. Prephenate + NAD+ <=> 3-(4-Hydroxyphenyl)pyruvate + CO2 + NADH + H+ (R01728, EC 1.3.1.12). Catalysed by cyclohexadieny/prephenate dehydrogenase: B1812_17070.

The pathway described above: Novobiocin biosynthesis - Methylocystis bryophila
KEGG pathway mbry00401
Class: Metabolism > Biosynthesis of other secondary metabolites
